Organism: Aeromonas hydrophila subsp. hydrophila ATCC 7966. Proteins placed by automatic annotation (unreviewed entries).

Member: acyl phosphate:glycerol-3-phosphate acyltransferase (EC 2.3.1.275). Genes: plsY (AHA_3846, A0KPT4)
  an acyl phosphate + sn-glycerol 3-phosphate = a 1-acyl-sn-glycero-3-phosphate + phosphate [RHEA:34075]

Pathway: phospholipid metabolism (lipid metabolism) in Aeromonas hydrophila subsp. hydrophila ATCC 7966.
